Protein biosynthesis > ribosome biogenesis > small ribosomal subunit (SSU) > SSU processome > pre-40S ribosomal subunit nuclear assembly > assembly factor (ENP1)
Avicennia marina, MapMan bin assignment (PLAZA 5.0)

Identifier: 17.1.3.2.1.5
Parent bin: Protein biosynthesis > ribosome biogenesis > small ribosomal subunit (SSU) > SSU processome > pre-40S ribosomal subunit nuclear assembly

Genes assigned to this bin (1):
- MSTRG.6707
